One subsystem of AGORA2 Coprococcus comes ERR1022427, a genome-scale metabolic model of Coprococcus comes ERR1022427, version 2.01: 8 reactions and 3 genes.

reaction | equation | compartment | EC | gene rule | PMID
Acetyl Coenzyme A C-Acetyltransferase | 2 Acetyl-CoA <=> Acetoacetyl-CoA + Coenzyme A | cytosol | 2.3.1.9 | (ERR1022427.contigs.RAST.CDS.3266 or ERR1022427.contigs.RAST.CDS.3263) or (ERR1022427.contigs.RAST.CDS.3266 or ERR1022427.contigs.RAST.CDS.3263) | -
anthranilate synthase | chorismate + L-glutamine => anthranilate + L-glutamate + proton + Pyruvate | cytosol | 4.1.3.27 | - | -
anthranilate phosphoribosyltransferase | anthranilate + 5-Phospho-alpha-D-ribose 1-diphosphate => Diphosphate + N-(5-Phospho-D-ribosyl)anthranilate | cytosol | 2.4.2.18 | - | -
phosphoribosylanthranilate isomerase | N-(5-Phospho-D-ribosyl)anthranilate <=> 1-(2-Carboxyphenylamino)-1-deoxy-D-ribulose 5-phosphate | cytosol | 5.3.1.24 | - | -
indole-3-glycerol-phosphate synthase | 1-(2-Carboxyphenylamino)-1-deoxy-D-ribulose 5-phosphate + proton => C-(3-Indolyl)-glycerol 3-phosphate + Carbon dioxide + Water | cytosol | 4.1.1.48 | - | -
tryptophan synthase (indoleglycerol phosphate) | C-(3-Indolyl)-glycerol 3-phosphate + L-serine => Glyceraldehyde 3-phosphate + Water + L-tryptophan | cytosol | 4.2.1.20 | ERR1022427.contigs.RAST.CDS.760 and unknown gene | -
(1S,2R)-1-C-(indol-3-yl)glycerol 3-phosphate | C-(3-Indolyl)-glycerol 3-phosphate <=> Glyceraldehyde 3-phosphate + Indole | cytosol | 4.2.1.20 | unknown gene and ERR1022427.contigs.RAST.CDS.760 | -
tryptophan synthase (indole) | Indole + L-serine => Water + L-tryptophan | cytosol | 4.2.1.122, 4.2.1.20 | ERR1022427.contigs.RAST.CDS.760 and unknown gene | -

Subsystem: Tryptophan metabolism